L-methionine biosynthesis via de novo pathway in Novosphingobium pentaromativorans US6-1

Class: Amino-acid biosynthesis. Proteins placed by automatic annotation (unreviewed entries).

Sub-pathway: L-homocysteine from O-succinyl-L-homoserine
Step 1 of 1. Genes: metZ (NSU_0425, G6E7V4)
  O-succinyl-L-homoserine + hydrogen sulfide = L-homocysteine + succinate [RHEA:27826]

Sub-pathway: L-homoserine from L-aspartate
Step 1 of 3: aspartate kinase (EC 2.7.2.4). Genes: NSU_1305 (G6EAY1)
  L-aspartate + ATP = 4-phospho-L-aspartate + ADP [RHEA:23776]
Step 2 of 3: aspartate-semialdehyde dehydrogenase (EC 1.2.1.11). Genes: asd (NSU_0248, G6E7B3)
  L-aspartate 4-semialdehyde + phosphate + NADP(+) = 4-phospho-L-aspartate + NADPH + H(+) [RHEA:24284]

Sub-pathway: O-acetyl-L-homoserine from L-homoserine
Step 1 of 1: homoserine O-acetyltransferase (EC 2.3.1.31). Genes: metXA (NSU_2233, G6ED12)
  L-homoserine + acetyl-CoA = O-acetyl-L-homoserine + CoA [RHEA:13701]

Not placed at a step:
Other members. Genes: NSU_1917 (G6EC46)
